Organism: Brevibacterium mcbrellneri ATCC 49030. Proteins placed by automatic annotation (unreviewed entries).

Sub-pathway: 5-phospho-alpha-D-ribose 1-diphosphate from D-ribose 5-phosphate (route I)
Step 1 of 1: ribose-phosphate diphosphokinase (EC 2.7.6.1). Genes: prs (HMPREF0183_2338, D4YQX8)
  D-ribose 5-phosphate + ATP = 5-phospho-alpha-D-ribose 1-diphosphate + AMP + H(+) [RHEA:15609]

Pathway: 5-phospho-alpha-D-ribose 1-diphosphate biosynthesis (metabolic intermediate biosynthesis) in Brevibacterium mcbrellneri ATCC 49030.
